Organism: Plasticicumulans lactativorans. Proteins placed by automatic annotation (unreviewed entries).

Sub-pathway: L-glutamate 5-semialdehyde from L-glutamate
Step 1 of 2: glutamate 5-kinase (EC 2.7.2.11). Genes: proB (EV699_11561, A0A4R2L1G9)
  L-glutamate + ATP = L-glutamyl 5-phosphate + ADP [RHEA:14877]
Step 2 of 2: glutamate-5-semialdehyde dehydrogenase (EC 1.2.1.41). Genes: proA (EV699_11079, A0A4R2L3G6)
  L-glutamate 5-semialdehyde + phosphate + NADP(+) = L-glutamyl 5-phosphate + NADPH + H(+) [RHEA:19541]

Sub-pathway: L-proline from L-glutamate 5-semialdehyde
Step 1 of 1: pyrroline-5-carboxylate reductase (EC 1.5.1.2). Genes: proC (EV699_10411, A0A4R2LDL4)
  L-proline + NADP(+) = (S)-1-pyrroline-5-carboxylate + NADPH + 2 H(+) [RHEA:14109]
  L-proline + NAD(+) = (S)-1-pyrroline-5-carboxylate + NADH + 2 H(+) [RHEA:14105]

Pathway: L-proline biosynthesis (amino-acid biosynthesis) in Plasticicumulans lactativorans.
